One subsystem of AGORA2 Barnesiella intestinihominis ERR2230085, a genome-scale metabolic model of Barnesiella intestinihominis ERR2230085, version 2.01: 14 reactions and 20 genes.

1. N-acetylgalactosamine kinase (6-phosphate), EC 2.7.1.157
   N-acetyl-D-galactosamine + ATP -> N-Acetyl-D-galactosamine 6-phosphate + ADP + H+  (cytosol)

2. N-acetylgalactosamine-6-phosphate amidohydrolase, EC 3.5.1.25
   N-Acetyl-D-galactosamine 6-phosphate + H2O -> Acetate + D-galactosamine-6-phosphate  (cytosol)

3. Galactosamine-6-phosphate deaminase
   D-galactosamine-6-phosphate + H2O -> Ammonium + D-Tagatose 6-phosphate  (cytosol)

4. Hexosaminidase, EC 3.2.1.52
   N,N-diacetylchitobiose + H2O <-> 2 N-acetyl-D-glucosamine  (cytosol)
   Genes: ERR2230085.contigs.RAST.CDS.1866 or ERR2230085.contigs.RAST.CDS.1994 or ERR2230085.contigs.RAST.CDS.1739 or ERR2230085.contigs.RAST.CDS.992 or ERR2230085.contigs.RAST.CDS.2159 or ERR2230085.contigs.RAST.CDS.2133 or ERR2230085.contigs.RAST.CDS.1691 or ERR2230085.contigs.RAST.CDS.1030 or ERR2230085.contigs.RAST.CDS.1622 or ERR2230085.contigs.RAST.CDS.1995 or ERR2230085.contigs.RAST.CDS.1353 or ERR2230085.contigs.RAST.CDS.1748

5. N-Acetylglucosamine 2-Epimerase, EC 5.1.3.8
   N-acetyl-D-glucosamine <-> N-acetyl-D-mannosamine  (cytosol)
   Genes: ERR2230085.contigs.RAST.CDS.1902

6. UDP-N-acetyl-D-glucosamine 2-epimerase (Hydrolysis), EC 3.2.1.183, 5.1.3.14, 5.1.3.7
   H2O + UDP-N-acetyl-alpha-D-glucosamine(2-) <-> N-acetyl-D-mannosamine + H+ + UDP  (cytosol)
   Genes: ERR2230085.contigs.RAST.CDS.2647

7. N-Acetylglucosamine Kinase, EC 2.7.1.59
   N-acetyl-D-glucosamine + ATP -> N-acetyl-D-glucosamine 6-phosphate(2-) + ADP + H+  (cytosol)

8. N-Acetylglucosamine-6-Phosphate Deacetylase, EC 3.5.1.25
   N-acetyl-D-glucosamine 6-phosphate(2-) + H2O -> Acetate + D-Glucosamine 6-phosphate  (cytosol)

9. Glucosamine-6-Phosphate Deaminase, EC 3.5.99.6
   D-Glucosamine 6-phosphate + H2O -> D-Fructose 6-phosphate + Ammonium  (cytosol)
   Genes: ERR2230085.contigs.RAST.CDS.1492 or ERR2230085.contigs.RAST.CDS.1494

10. Hexokinase (D-Glucosamine:ATP), EC 2.7.1.1, 2.7.1.8
   ATP + D-Glucosamine -> ADP + D-Glucosamine 6-phosphate + H+  (cytosol)

11. UDP-N-acetylglucosamine 2-epimerase, EC 5.1.3.14
   UDP-N-acetyl-alpha-D-glucosamine(2-) <-> UDP-N-acetyl-D-mannosamine  (cytosol)
   Genes: ERR2230085.contigs.RAST.CDS.2647

12. UDP-N-Acetylglucosamine 4-Epimerase, EC 5.1.3.7
   UDP-N-acetyl-alpha-D-glucosamine(2-) <-> UDP-N-acetyl-D-galactosamine(2-)  (cytosol)
   Genes: ERR2230085.contigs.RAST.CDS.1232

13. UDP-N-acetylglucosamine acyltransferase, EC 2.3.1.129
   (R)-3-Hydroxytetradecanoyl-[acyl-carrier protein] + UDP-N-acetyl-alpha-D-glucosamine(2-) <-> acyl carrier protein + UDP-3-O-(3-hydroxytetradecanoyl)-N-acetylglucosamine  (cytosol)
   Genes: ERR2230085.contigs.RAST.CDS.2483 or ERR2230085.contigs.RAST.CDS.2596

14. UDP-N-acetylglucosamine 1-carboxyvinyltransferase (EC 2.5.1.7)
   Phosphoenolpyruvate + UDP-N-acetyl-alpha-D-glucosamine(2-) <-> phosphate + UDP-N-acetyl-3-O-(1-carboxyvinyl)-D-glucosamine  (cytosol)
   Genes: ERR2230085.contigs.RAST.CDS.712

Subsystem: Aminosugar metabolism